Pathway: Glycosylphosphatidylinositol (GPI)-anchor biosynthesis - Oreochromis aureus (blue tilapia)
KEGG pathway oau00563
Organism: Oreochromis aureus (blue tilapia) (Eukaryotes > Animals > Fishes > other Teleostei)
Genes are placed on KEGG's reference pathway by orthology. The organism may not use every step.
Class: Metabolism > Glycan biosynthesis and metabolism

[GPI-anchor biosynthesis, core oligosaccharide (module M00065, complete in this genome)]
1) 1-Phosphatidyl-D-myo-inositol => (GlcNAc)1 (Ino-P)1. UDP-N-acetyl-D-glucosamine + 1-Phosphatidyl-D-myo-inositol <=> UDP + G00143 (R05916, EC 2.4.1.198). Catalysed by phosphatidylinositol N-acetylglucosaminyltransferase subunit A: piga (116316066); phosphatidylinositol N-acetylglucosaminyltransferase subunit H: pigh (116332272); phosphatidylinositol N-acetylglucosaminyltransferase subunit C: pigc (116331295); phosphatidylinositol N-acetylglucosaminyltransferase subunit Q: pigq (116314272); phosphatidylinositol N-acetylglucosaminyltransferase subunit P: pigp (116319912); dolichol phosphate-mannose biosynthesis regulatory protein: dpm2 (116334121); phosphatidylinositol N-acetylglucosaminyltransferase subunit Y: 116328887.
2) (GlcNAc)1 (Ino-P)1 => (GlcN)1 (Ino-P)1. G00143 + H2O <=> G00144 + Acetate (R05917, EC 3.5.1.89). Catalysed by N-acetylglucosaminylphosphatidylinositol deacetylase: pigl (116331916).
3) (GlcN)1 (Ino-P)1 => (GlcN)1 (Ino(acyl)-P)1. G00144 + Palmitoyl-CoA <=> G00145 + CoA (R05918, EC 2.3.-.-). Catalysed by glucosaminylphosphatidylinositol acyltransferase: pigw (116321696).
4) (GlcN)1 (Ino(acyl)-P)1 => (GlcN)1 (Ino(acyl)-P)1 (Man)1. Dolichyl phosphate D-mannose + G00145 <=> Dolichyl phosphate + G00146 (R05919, EC 2.4.1.-). Catalysed by GPI mannosyltransferase 1 subunit M: pigm (116314623); GPI mannosyltransferase 1 subunit X: pigx (116331188).
5) (GlcN)1 (Ino(acyl)-P)1 (Man)1 <=> (GlcN)1 (Ino(acyl)-P)1 (Man)2. G00146 + Dolichyl phosphate D-mannose <=> G13128 + Dolichyl phosphate (R12350, EC 2.4.1.-). Catalysed by GPI mannosyltransferase 2: pigv (116330151).
6) (GlcN)1 (Ino(acyl)-P)1 (Man)2 <=> (GlcN)1 (Ino(acyl)-P)1 (Man)2 (EtN)1 (P)1. G13128 + Phosphatidylethanolamine <=> G00148 + 1,2-Diacyl-sn-glycerol (R12351, EC 2.7.-.-). Catalysed by GPI ethanolamine phosphate transferase 1: pign (116328313).
7) (GlcN)1 (Ino(acyl)-P)1 (Man)2 (EtN)1 (P)1 => (GlcN)1 (Ino(acyl)-P)1 (Man)3 (EtN)1 (P)1. Dolichyl phosphate D-mannose + G00148 <=> Dolichyl phosphate + G00149 (R05922, EC 2.4.1.-). Catalysed by GPI mannosyltransferase 3: pigb (116334622).
8) (GlcN)1 (Ino(acyl)-P)1 (Man)3 (EtN)1 (P)1 => (GlcN)1 (Ino(acyl)-P)1 (Man)3 (EtN)2 (P)2. Phosphatidylethanolamine + G00149 <=> 1,2-Diacyl-sn-glycerol + G13044 (R08107, EC 2.7.-.-). Catalysed by GPI ethanolamine phosphate transferase 2/3 subunit F: pigf (116328813); GPI ethanolamine phosphate transferase 3 subunit O: pigo (116333424).
9) (GlcN)1 (Ino(acyl)-P)1 (Man)3 (EtN)2 (P)2 => (GlcN)1 (Ino(acyl)-P)1 (Man)3 (EtN)3 (P)3. Phosphatidylethanolamine + G13044 <=> 1,2-Diacyl-sn-glycerol + G13152 (R12702, EC 2.7.-.-). Catalysed by GPI ethanolamine phosphate transferase 2/3 subunit F: pigf; ethanolamine phosphate transferase 2 subunit G: pigg (116329419).

[GPI-anchor remodeling (module M00983, complete in this genome)]
1) C22970 => C22971. C22970 + H2O <=> C22971 + Hexadecanoic acid (R13398, EC 3.-.-.-). Catalysed by GPI inositol-deacylase: pgap1 (116309475).
2) C22971 => C22963. C22971 + H2O <=> C22963 + Ethanolamine phosphate (R13399, EC 3.1.-.-). Catalysed by ethanolamine phosphate phosphodiesterase: mppe1 (116313366).
3) C22963 => C22964. C22963 + H2O <=> C22964 + Unsaturated fatty acid (R13394, EC 3.1.1.-). Catalysed by post-GPI attachment to proteins factor 3: pgap3 (116335120).
4) C22964 => C22965. Reaction R13396. No gene is listed for this step.

[Further reactions]
* (GlcN)1 (Ino(acyl)-P)1 (Man)4 (EtN)1 (P)1 + Phosphatidylethanolamine => (GlcN)1 (Ino(acyl)-P)1 (Man)4 (EtN)2 (P)2. Phosphatidylethanolamine + G00140 <=> 1,2-Diacyl-sn-glycerol + G00141 (R05923, EC 2.7.-.-). Catalysed by GPI ethanolamine phosphate transferase 2/3 subunit F: pigf; GPI ethanolamine phosphate transferase 3 subunit O: pigo.
* (GlcN)1 (Ino(acyl)-P)1 (Man)4 (EtN)2 (P)2 + Phosphatidylethanolamine => (GlcN)1 (Ino(acyl)-P)1 (Man)4 (EtN)3 (P)3. Phosphatidylethanolamine + G00141 <=> 1,2-Diacyl-sn-glycerol + G00151 (R05924, EC 2.7.-.-). Catalysed by GPI ethanolamine phosphate transferase 2/3 subunit F: pigf; ethanolamine phosphate transferase 2 subunit G: pigg.
* C22972 => Hexadecanoic acid + C22966. C22972 + H2O <=> C22966 + Hexadecanoic acid (R12687, EC 3.-.-.-). Catalysed by GPI inositol-deacylase: pgap1.
* C22966 => C22967. C22966 + H2O <=> C22967 + Unsaturated fatty acid (R13395, EC 3.1.1.-). Catalysed by post-GPI attachment to proteins factor 3: pgap3.
* (GlcN)1 (Man)3 (EtN)2 (P)2 (protein)1 (Ino-P)1 => (GalNAc)1 (GlcN)1 (Man)3 (EtN)2 (P)2 (protein)1 (Ino-P)1. UDP-N-acetyl-D-galactosamine + G13046 <=> UDP + G13350 (R13390). Catalysed by post-GPI attachment to proteins factor 4: pgap4 (116316853).
* (GalNAc)1 (GlcN)1 (Man)3 (EtN)2 (P)2 (protein)1 (Ino-P)1 => (Gal)1 (GalNAc)1 (GlcN)1 (Man)3 (EtN)2 (P)2 (protein)1 (Ino-P)1. UDP-D-galactose + G13350 <=> UDP + G13351 (R13391, EC 2.4.1.62). Catalysed by ganglioside galactosyltransferase: b3galt4 (116331206).

[Other genes on the map]
* gpaa1 (116318707): GPI-anchor transamidase subunit GAA1 [K05289]
* pigk (116313347): GPI-anchor transamidase subunit K [K05290]
* pigs (116313614): GPI-anchor transamidase subunit S [K05291]
* pigt (116309738): GPI-anchor transamidase subunit T [K05292]
* pigu (116310449): GPI-anchor transamidase subunit U [K05293]

[Modules complete in this genome]
* GPI-anchor biosynthesis, core oligosaccharide (M00065)
* GPI-anchor remodeling (M00983)
